KEGG_ARABIDOPSIS_HISTIDINE_KINASE_2/3/4_(CYTOKININ_RECEPTOR)
Populus trichocarpa, PlantGSEA

arabidopsis histidine kinase 2/3/4 (cytokinin receptor)

Genes (5):
Potri.001G057400, Potri.003G171000, Potri.008G137900, Potri.010G102900, Potri.014G164700
